Flavin biosynthesis

Organism: Eragrostis curvula
Source: Plant Reactome R-ECU-1119379; GO: FAD biosynthetic process (GO:0006747)

Inferred computationally, by protein orthology, from the curated rice pathway; names of forms and residue numbers follow that pathway's proteins.

Part of: Cofactor biosyntheses

Steps, following the curated links (steps without a link are placed after those that make their inputs):

Reaction 1: riboflavin synthase
6,7-dimethyl-8-(1-D-ribityl)lumazine -> 5-amino-6-ribitylamino-2,4(1H,3H)-pyrimidinedione + RIB
Location: cytosol
Catalyst: Homologues of riboflavin synthase (LOC_OS04G42000.1), riboflavin synthase activity (EC 2.5.1.9)
Where:
  5-amino-6-ribitylamino-2,4(1H,3H)-pyrimidinedione = 5-amino-6-(D-ribitylamino)uracil
  RIB = riboflavin(1-)
  Homologues of riboflavin synthase (LOC_OS04G42000.1) = any of EJB05_38899, EJB05_38898
Leads to: step 2

Reaction 2: riboflavin kinase
RIB + ATP -> FMN + ADP
Location: cytosol
Catalyst: riboflavin kinase, riboflavin kinase activity (EC 2.7.1.26)
Where:
  riboflavin kinase = any of EJB05_22070, EJB05_03979
Leads to: step 3

Reaction 3: FAD synthetase
FMN + ATP -> FAD + PPi
Location: cytosol
Catalyst: EJB05_03979, FMN adenylyltransferase activity (EC 2.7.7.2)

Reaction 4: GTP cyclohydrolase II
3 H2O + GTP -> 2,5-diamino-6-(ribosylamino)-4-(3H)-pyrimidinone 5'-phosphate + PPi + HCOOH
Location: cytosol
Catalyst: GTP cyclohydrolase II, GTP cyclohydrolase II activity (EC 3.5.4.25)
Where:
  2,5-diamino-6-(ribosylamino)-4-(3H)-pyrimidinone 5'-phosphate = 2,5-diamino-4-hydroxy-6-(5-phosphoribosylamino)pyrimidine
  HCOOH = formate
  GTP cyclohydrolase II = any of Homologues of riboflavin biosynthesis protein ribAB (LOC_OS02G36340.1), Homologues of riboflavin biosynthesis protein ribAB (LOC_OS05G38570.1)
  Homologues of riboflavin biosynthesis protein ribAB (LOC_OS02G36340.1) = any of EJB05_21143, EJB05_21157
  Homologues of riboflavin biosynthesis protein ribAB (LOC_OS05G38570.1) = any of EJB05_35883, EJB05_52196

Members (8): EJB05_03979, EJB05_21143, EJB05_21157, EJB05_22070, EJB05_35883, EJB05_38898, EJB05_38899, EJB05_52196